UDP-alpha-D-glucuronate biosynthesis in Heliobacterium mobile

Class: Nucleotide-sugar biosynthesis. Proteins placed by automatic annotation (unreviewed entries).

Sub-pathway: UDP-alpha-D-glucuronate from UDP-alpha-D-glucose
Step 1 of 1: UDP-glucose 6-dehydrogenase (EC 1.1.1.22). Genes: GJ688_15560 (Q8GDU0), GJ688_11980 (A0A6I3SLA8)
  UDP-alpha-D-glucose + 2 NAD(+) + H2O = UDP-alpha-D-glucuronate + 2 NADH + 3 H(+) [RHEA:23596]
